Photosynthesis > photophosphorylation > photosystem II > assembly > psbA-translation activator (HCF173)
Lotus japonicus, MapMan bin assignment (MapMan store resource 543)

Identifier: 1.1.1.3.17
Parent bin: Photosynthesis > photophosphorylation > photosystem II > assembly

Genes assigned to this bin (2):
- lotjagi3g1v0339000_lc
- lotjagi3g1v0338100
